MapMan bin: Vesicle trafficking > post-Golgi trafficking > vesicle tethering > TRAPP-II complex-specific components > component TRS130/CLUB
Species: Sorghum bicolor
Database: MapMan bin assignment (PLAZA 5.0)
Identifier: 22.3.4.6.2
Parent bin: Vesicle trafficking > post-Golgi trafficking > vesicle tethering > TRAPP-II complex-specific components

Genes assigned to this bin (1):
- LOC8066347 (trafficking protein particle complex II-specific subunit 130 homolog)
